A KEGG organism pathway
Organism: Thiothrix lacustris (Prokaryotes > Bacteria > other Gammaproteobacteria > Thiothrix)
Derived from the reference map by orthology, which does not show that the pathway is active here.

[Reactions]
L-Alanine <=> D-Alanine (R00401, EC 5.1.1.1). Catalysed by alanine racemase: alr (RCF98_03525).
D-Alanine => D-Alanyl-D-alanine. ATP + 2 D-Alanine <=> ADP + Orthophosphate + D-Alanyl-D-alanine (R01150, EC 6.3.2.4). Catalysed by D-alanine-D-alanine ligase: RCF98_12930.
D-Glutamate => UDP-N-acetylmuramoyl-L-alanyl-D-glutamate. ATP + UDP-N-acetylmuramoyl-L-alanine + D-Glutamate <=> ADP + Orthophosphate + UDP-N-acetylmuramoyl-L-alanyl-D-glutamate (R02783, EC 6.3.2.9). Catalysed by UDP-N-acetylmuramoylalanine--D-glutamate ligase: murD (RCF98_12910).
L-Glutamate <=> D-Glutamate (R00260, EC 5.1.1.3). Catalysed by glutamate racemase: murI (RCF98_05515).
LL-2,6-Diaminoheptanedioate <=> meso-2,6-Diaminoheptanedioate (R02735, EC 5.1.1.7). Catalysed by diaminopimelate epimerase: dapF (RCF98_10085).
meso-2,6-Diaminoheptanedioate => L-Lysine. meso-2,6-Diaminoheptanedioate <=> L-Lysine + CO2 (R00451, EC 4.1.1.20). Catalysed by diaminopimelate decarboxylase: lysA (RCF98_12035).

Name of this pathway: D-Amino acid metabolism - Thiothrix lacustris
KEGG pathway tlc00470
Class: Metabolism > Metabolism of other amino acids
